D-Glutamine and D-glutamate metabolism in Oryza sativa subsp. japonica
Subsystem of Path2Models BMID000000141346, a genome-scale metabolic model of Oryza sativa subsp. japonica. It holds 3 reactions and 9 genes.
The model assigns no subsystems; reactions are grouped by the KEGG pathway of their KEGG reaction, so a group may be only a fragment of its pathway. Arrows are two-way because the pipeline did not curate directions.

reaction | equation | compartment | EC | gene rule | PMID
L-Glutamine amidohydrolase | H2O + L-glutamine zwitterion <=> NH4(+) + L-glutamate | intracellular | 1.4.1.13, 1.4.7.1, 3.5.1.2, 3.5.1.38, 4.3.3.6, 6.3.5.4, 6.3.5.5 | LOC4330649 or LOC4332108 or LOC4333896 or LOC4337272 | -
L-glutamate:NAD+ oxidoreductase (deaminating) | H2O + NAD(+) + L-glutamate <=> H(+) + NADH(2-) + NH4(+) + 2-oxoglutarate | intracellular | 1.4.1.2, 1.4.1.3, 1.4.1.4 | LOC4330164 or LOC4334405 or LOC4324672 or LOC4324398 or LOC4331017 | -
L-Glutamate:NADP+ oxidoreductase (deaminating) | H2O + NADP(+) + L-glutamate <=> H(+) + NH4(+) + 2-oxoglutarate + NADPH | intracellular | 1.4.1.13, 1.4.1.2, 1.4.1.3, 1.4.1.4 | LOC4330164 or LOC4334405 or LOC4324672 or LOC4324398 or LOC4331017 | -